Organism: Mus musculus (translated from human by orthology)

Regulation collected from pathway and interaction resources:
Nr3c1 (Glucocorticoid receptor) induces transcription of [this gene product] [ExTRI, NTNU.Curated; PMID 11454732, 14570770]
Ar (Androgen receptor) induces transcription of [this gene product] [ExTRI, NTNU.Curated; PMID 14570770]
Foxp3 (Forkhead box protein P3) regulates transcription of [this gene product] [HTRIdb; PMID 20554955]
Gabpa (GA-binding protein alpha chain) induces transcription of [this gene product] [ENCODE-distal, GOA; PMID 24136195]
Binding partners, no direction known: Sult2b1 [HINT, IntAct; PMID 25910212, 33961781, 25416956, 31515488]

Target: Sult1a1
Identifier: E9QNL5